A KEGG organism pathway
Organism: Symphalangus syndactylus (siamang) (Eukaryotes > Animals > Mammals > Primates)
The steps and any description are KEGG's general ones. This genome's genes are matched to them by orthology.

[Interactions and regulation (reference wiring, genes placed by orthology)]
L-Glutamate activates GRIA1/GRIA2, GRIN1 group (GRIN1, GRIN2A, GRIN2B, GRIN2C, GRIN2D) and GRM1/GRM5.
GRIA1/GRIA2 acts indirectly on GRIN1 group.
GRIN1 group is linked to CALM3 group (CALM3, CALM2, CALML6, CALML4, CALM1, CALML3, CALML5, 129463819 [CALM]) via Calcium cation.
CALM3 group is linked to 129483539 [CACNA1C] and ITPR1/ITPR2/ITPR3 via Calcium cation.
CALM3 group activates PPP3CB group (PPP3CB, PPP3CC, PPP3CA, PPP3R1, PPP3R2), ADCY1/ADCY8, CAMK2D group (CAMK2D, CAMK2G, CAMK2A, CAMK2B), HRAS/KRAS/NRAS and CAMK4.
ADCY1/ADCY8 is linked to PRKACA/PRKACG/PRKACB and RAPGEF3 via 3',5'-Cyclic AMP.
RAPGEF3 activates RAP1A/RAP1B/129490367 [RAP1B].
RAP1A/RAP1B/129490367 [RAP1B] activates BRAF/RAF1/ARAF.
BRAF/RAF1/ARAF activates MAP2K1/MAP2K2.
MAP2K1/MAP2K2 activates MAPK1/MAPK3.
MAPK1/MAPK3 activates RPS6KA1 group (RPS6KA1, RPS6KA3, RPS6KA6, RPS6KA2).
RPS6KA1 group activates ATF4/129488401 [ATF4] by phosphorylation.
PRKACA/PRKACG/PRKACB activates RAP1A/RAP1B/129490367 [RAP1B] and MAPK1/MAPK3.
PRKACA/PRKACG/PRKACB activates GRIA1/GRIA2 and PPP1R1A by phosphorylation.
PPP1R1A inhibits PPP1CC/PPP1CB/PPP1CA.
PPP1CC/PPP1CB/PPP1CA inhibits CAMK2D group.
CAMK2D group activates GRM1/GRM5.
CAMK2D group activates GRIA1/GRIA2 by phosphorylation.
CAMK2D group acts indirectly on MAPK1/MAPK3.
GRM1/GRM5 activates GNAQ.
GNAQ activates PLCB3 group (PLCB3, PLCB1, PLCB4, PLCB2).
PLCB3 group is linked to PRKCA/PRKCB/PRKCG via Diacylglycerol.
PLCB3 group is linked to ITPR1/ITPR2/ITPR3 via D-myo-Inositol 1,4,5-trisphosphate.
PRKCA/PRKCB/PRKCG acts indirectly on GRIN1 group.
PPP3CB group inhibits PPP1R1A.
HRAS/KRAS/NRAS activates BRAF/RAF1/ARAF.
CAMK4 activates CREBBP/EP300 by phosphorylation.
CREBBP/EP300 binds ATF4/129488401 [ATF4].

[Genes]
CALM3 (129459508): (RefSeq) calmodulin-3 [K02183]
CALM2 (129461642): (RefSeq) calmodulin-2 isoform X1 [K02183]
129463819: calmodulin-like [K02183]
CALML6 (129472275): (RefSeq) calmodulin-like protein 6 isoform X1 [K02183]
CALML4 (129482345): (RefSeq) calmodulin-like protein 4 isoform X2 [K02183]
CALM1 (129487544): (RefSeq) calmodulin-1 [K02183]
CALML3 (129491721): (RefSeq) calmodulin-like protein 3 isoform X1 [K02183]
CALML5 (129492035): (RefSeq) calmodulin-like protein 5 [K02183]
PRKCA (129462898): (RefSeq) protein kinase C alpha type isoform X1 [K02677; EC 2.7.11.13]
HRAS (129471483): (RefSeq) GTPase HRas isoform X2 [K02833]
PRKACA (129460390): protein kinase A [K04345; EC 2.7.11.11]
PRKACG (129490466): protein kinase A [K04345; EC 2.7.11.11]
PRKACB (134733693): protein kinase A [K04345; EC 2.7.11.11]
PPP3CB (129481018): serine/threonine-protein phosphatase 2B catalytic subunit [K04348; EC 3.1.3.16]
PPP3CC (129491385): serine/threonine-protein phosphatase 2B catalytic subunit [K04348; EC 3.1.3.16]
PPP3CA (129492063): serine/threonine-protein phosphatase 2B catalytic subunit [K04348; EC 3.1.3.16]
RAP1A (134734151): Ras-related protein Rap-1A [K04353]
BRAF (129485081): B-Raf proto-oncogene serine/threonine-protein kinase [K04365; EC 2.7.11.1]
RAF1 (129471104): RAF proto-oncogene serine/threonine-protein kinase [K04366; EC 2.7.11.1]
MAP2K1 (129482364): mitogen-activated protein kinase kinase 1 [K04368; EC 2.7.12.2]
MAP2K2 (129466637): mitogen-activated protein kinase kinase 2 [K04369; EC 2.7.12.2]
MAPK1 (129467682): mitogen-activated protein kinase 1/3 [K04371; EC 2.7.11.24]
MAPK3 (129492526): mitogen-activated protein kinase 1/3 [K04371; EC 2.7.11.24]
RPS6KA1 (129471974): ribosomal protein S6 kinase alpha-1/2/3/6 [K04373; EC 2.7.11.1]
RPS6KA3 (129475095): ribosomal protein S6 kinase alpha-1/2/3/6 [K04373; EC 2.7.11.1]
RPS6KA6 (129475524): ribosomal protein S6 kinase alpha-1/2/3/6 [K04373; EC 2.7.11.1]
RPS6KA2 (129476481): ribosomal protein S6 kinase alpha-1/2/3/6 [K04373; EC 2.7.11.1]
ATF4 (129467650): cyclic AMP-dependent transcription factor ATF-4 [K04374]
129488401: cyclic AMP-dependent transcription factor ATF-4 [K04374]
CREBBP (129462673): E1A/CREB-binding protein [K04498; EC 2.3.1.48]
EP300 (129467881): E1A/CREB-binding protein [K04498; EC 2.3.1.48]
CAMK2D (129480699): calcium/calmodulin-dependent protein kinase (CaM kinase) II [K04515; EC 2.7.11.17]
CAMK2G (129481005): calcium/calmodulin-dependent protein kinase (CaM kinase) II [K04515; EC 2.7.11.17]
CAMK2A (129486164): calcium/calmodulin-dependent protein kinase (CaM kinase) II [K04515; EC 2.7.11.17]
CAMK2B (129489961): calcium/calmodulin-dependent protein kinase (CaM kinase) II [K04515; EC 2.7.11.17]
GRM1 (129474825): metabotropic glutamate receptor 1 [K04603]
GRM5 (129484718): metabotropic glutamate receptor 5 [K04604]
GNAQ (129479294): guanine nucleotide-binding protein G(q) subunit alpha [K04634]
129483539: voltage-dependent calcium channel L type alpha-1C [K04850]
ITPR1 (129471345): inositol 1,4,5-triphosphate receptor type 1 [K04958]
ITPR2 (129483233): inositol 1,4,5-triphosphate receptor type 2 [K04959]
ITPR3 (129473782): inositol 1,4,5-triphosphate receptor type 3 [K04960]
GRIA1 (129486127): glutamate receptor 1 [K05197]
GRIA2 (129481173): glutamate receptor 2 [K05198]
GRIN1 (129478636): glutamate receptor ionotropic, NMDA 1 [K05208]
GRIN2A (129462600): glutamate receptor ionotropic, NMDA 2A [K05209]
GRIN2B (129483325): glutamate receptor ionotropic, NMDA 2B [K05210]
GRIN2C (129463094): glutamate receptor ionotropic, NMDA 2C [K05211]
GRIN2D (129459268): glutamate receptor ionotropic, NMDA 2D [K05212]
PLCB3 (129460108): (RefSeq) 1-phosphatidylinositol 4,5-bisphosphate phosphodiesterase beta-3 isoform X1 [K05858; EC 3.1.4.11]
PLCB1 (129474256): (RefSeq) 1-phosphatidylinositol 4,5-bisphosphate phosphodiesterase beta-1 isoform X1 [K05858; EC 3.1.4.11]
PLCB4 (129474865): (RefSeq) 1-phosphatidylinositol 4,5-bisphosphate phosphodiesterase beta-4 isoform X1 [K05858; EC 3.1.4.11]
PLCB2 (129482631): (RefSeq) 1-phosphatidylinositol 4,5-bisphosphate phosphodiesterase beta-2 isoform X1 [K05858; EC 3.1.4.11]
CAMK4 (129492905): calcium/calmodulin-dependent protein kinase IV [K05869; EC 2.7.11.17]
PPP3R1 (129462639): serine/threonine-protein phosphatase 2B regulatory subunit [K06268]
PPP3R2 (129479089): serine/threonine-protein phosphatase 2B regulatory subunit [K06268]
PPP1CC (129459708): serine/threonine-protein phosphatase PP1 catalytic subunit [K06269; EC 3.1.3.16]
PPP1CB (129468431): serine/threonine-protein phosphatase PP1 catalytic subunit [K06269; EC 3.1.3.16]
PPP1CA (129478390): serine/threonine-protein phosphatase PP1 catalytic subunit [K06269; EC 3.1.3.16]
KRAS (129483245): (RefSeq) GTPase KRas [K07827]
NRAS (134734188): (RefSeq) GTPase NRas [K07828]
RAP1B (129461142): Ras-related protein Rap-1B [K07836]
129490367: Ras-related protein Rap-1B [K07836]
RAPGEF3 (129491169): Rap guanine nucleotide exchange factor 3 [K08014]
ADCY1 (129489943): adenylate cyclase 1 [K08041; EC 4.6.1.1]
ADCY8 (129486826): adenylate cyclase 8 [K08048; EC 4.6.1.1]
PPP1R1A (129465327): protein phosphatase 1 regulatory subunit 1A [K08050]
ARAF (129476389): A-Raf proto-oncogene serine/threonine-protein kinase [K08845; EC 2.7.11.1]
PRKCB (129457513): classical protein kinase C beta type [K19662; EC 2.7.11.13]
PRKCG (129460671): classical protein kinase C gamma type [K19663; EC 2.7.11.13]

The pathway described above: Long-term potentiation - Symphalangus syndactylus (siamang)
KEGG pathway ssyn04720
Class: Organismal Systems > Nervous system
